Pathway: Cationic antimicrobial peptide (CAMP) resistance - Natronobacterium lacisalsi
KEGG pathway hlc01503
Organism: Natronobacterium lacisalsi (Prokaryotes > Archaea > Methanobacteriota > Natronobacterium)
Genes are placed on KEGG's reference pathway by orthology. The organism may not use every step.
Class: Human Diseases > Drug resistance: antimicrobial

Cationic antimicrobial peptides (CAMPs) play an important role in host defense against microbial infection and are key components of the innate immune response. These are found among all classes of life ranging from prokaryotes to humans. In addition to the natural peptides, thousands of synthetic variants have been produced. CAMPs weaken the integrity of the bacterial inner and outer membranes and subsequently kill bacterial cells. On the other hand, bacteria have developed a number of mechanisms against CAMPs. These resistance mechanisms include decreased affinity to CAMPs by substitution of anionic cell surface constituents with cationic molecules; biosynthesis and crosslinking of cell envelope components; external trapping mechanisms that bind or neutralize the CAMPs by direct secretion of proteins, or the release of CAMPs binding molecules from the host cell surface; membrane efflux pumps; and production of peptidases.

## Genes
* CHINAEXTREME00935: serine protease [K04771; EC 3.4.21.107]
* CHINAEXTREME10135: serine protease [K04771; EC 3.4.21.107]
* CHINAEXTREME02180: peptidyl-prolyl cis-trans isomerase [K03767; EC 5.2.1.8]
